Methylglyoxal degradation in Thalassospira profundimaris

Class: Secondary metabolite metabolism. Proteins placed by automatic annotation (unreviewed entries).

Sub-pathway: (R)-lactate from methylglyoxal
Step 2 of 2: hydroxyacylglutathione hydrolase (EC 3.1.2.6). Genes: gloB (TH25_22915, A0A367WLX7), gloB (TH30_10410, A0A367WYB6)
  an S-(2-hydroxyacyl)glutathione + H2O = a 2-hydroxy carboxylate + glutathione + H(+) [RHEA:21864]
